2213046.3 (emmamglass/ProbioticsAndWomensHealth): Drug metabolism - other enzymes
Organism: Robertkochia solimangrovi
10 reactions and 13 genes.
The model file names no subsystems; reactions are grouped by the subsystem or pathway that their identifiers have in BiGG, VMH, KEGG or MetaCyc, so a group may be only a fragment of its pathway.
Identifiers like dau:Daud_2046 are KEGG genes, often of other species, which seem to stand in for this genome's matching genes.

1. 5'-deoxy-5-fluorocytidine aminohydrolase (rxn11749_c), EC 3.5.4.5
   5'-Deoxy-5-fluorocytidine + H2O + H+ <-> Doxifluridine + NH3  (cytosol)
   Genes: dau:Daud_2046 or gaa:HX109_08705

2. 6-thioinosine 5'-monophosphate:NAD+ oxidoreductase (rxn11768_c), EC 1.1.1.205
   6-Thioinosine 5'-monophosphate + H2O + NAD <-> 6-Thioxanthine 5'-monophosphate + NADH + H+  (cytosol)
   Genes: tac:Ta0219 or sure:SporoP32a_09610 or gaa:HX109_11310 or kcr:Kcr_1078

3. 6-Thioxanthine 5'-Monophosphate:L-Glutamine Amido-Ligase (Amp-Forming) (rxn11772_c), EC 6.3.5.2
   H2O + ATP + L-Glutamine + 6-Thioxanthine 5'-monophosphate <-> 6-Thioguanosine monophosphate + PPi + AMP + L-Glutamate + 3 H+  (cytosol)
   Genes: gaa:HX109_12380

4. S-Adenosyl-L-Methionine:6-Thioguanosine Monophosphate S-Methyltransferase (rxn11774_c), EC 2.1.1.67
   S-Adenosyl-L-methionine + 6-Thioguanosine monophosphate <-> 6-Methylthioguanosine monophosphate + S-Adenosyl-homocysteine + H+  (cytosol)
   Genes: ahl:AHTJS_03980

5. S-Adenosyl-L-Methionine:6-Thioinosine 5'-Monophosphate S-Methyltransferase (rxn11767_c), EC 2.1.1.67
   S-Adenosyl-L-methionine + 6-Thioinosine 5'-monophosphate <-> 6-Methylthioinosine-5'-monophosphate + S-Adenosyl-homocysteine + H+  (cytosol)
   Genes: ahl:AHTJS_03980

6. ATP:5-fluorodeoxyuridine 5'-phosphotransferase (rxn11761_c), EC 2.7.1.21
   Floxuridine + ATP <-> 5-Fluorodeoxyuridine monophosphate + ADP + H+  (cytosol)
   Genes: gaa:HX109_06230

7. SN38 glucuronide glucuronosohydrolase (rxn15727_c), EC 3.2.1.31
   SN-38G + H2O <-> SN-38 + beta-D-Glucuronic acid  (cytosol)
   Genes: taj:C1A40_16100 or marf:CJ739_3007

8. S-Adenosyl-L-methionine:thiopurine S-methyltransferase (rxn02629_c), EC 2.1.1.67
   Thiopurine + S-Adenosyl-L-methionine -> Thiopurine S-methylether + S-Adenosyl-homocysteine + H+  (cytosol)
   Genes: ahl:AHTJS_03980

9. 5-fluorouridine:phosphate alpha-D-ribosyltransferase (rxn11757_c), EC 2.4.2.3
   5-FU + Ribose 1-phosphate -> 5-Fluorouridine + Phosphate  (cytosol)
   Genes: emar:D1013_12510

10. ATP:5-fluorouridine 5'-phosphotransferase (rxn11760_c), EC 2.7.1.48
   5-Fluorouridine + ATP <-> 5-Fluorouridine monophosphate + ADP + H+  (cytosol)
   Genes: sze:AW14_08785

Genes: dau:Daud_2046, gaa:HX109_08705, tac:Ta0219, sure:SporoP32a_09610, gaa:HX109_11310, kcr:Kcr_1078, gaa:HX109_06230, taj:C1A40_16100, marf:CJ739_3007, gaa:HX109_12380, sze:AW14_08785, ahl:AHTJS_03980, emar:D1013_12510